Organism: Citrus clementina
Source: MapMan bin assignment (PLAZA 5.0)

Genes assigned to this bin (2):
- LOC18035378 (50S ribosomal protein L18)
- Ciclev10033184m.g

MapMan bin: Protein biosynthesis > organelle machinery > mitochondrial ribosome > large ribosomal subunit proteome > component mtRPL18
Identifier: 17.7.1.1.17
Parent bin: Protein biosynthesis > organelle machinery > mitochondrial ribosome > large ribosomal subunit proteome
